MapMan bin: Cell cycle organisation > organelle division > plastid division > peptidoglycan system > UDP-N-acetylmuramic acid pentapeptide formation > enzyme MurE
Species: Acer truncatum
Database: MapMan bin assignment (PLAZA 5.0)
Identifier: 13.6.1.8.2.3
Parent bin: Cell cycle organisation > organelle division > plastid division > peptidoglycan system > UDP-N-acetylmuramic acid pentapeptide formation

Genes assigned to this bin (1):
- Atru.chr9.2175
